# Efferocytosis - Hipposideros armiger (great roundleaf bat)
KEGG pathway hai04148
Organism: Hipposideros armiger (great roundleaf bat) (Eukaryotes > Animals > Mammals > Chiroptera)
Genes are placed on KEGG's reference pathway by orthology. The organism may not use every step.
Class: Cellular Processes > Transport and catabolism

## Interactions and regulation (reference wiring, genes placed by orthology)
* Key: -> activation, -| inhibition, => induced expression, =| repressed expression, --- binding, -+- dissociation, ..> indirect effect, -/- lost interaction, ... state change.
* CASP3 -> XKR8 group (XKR8, XKR9, XKR7, XKR6, XKR4)
* CASP3 -| ATP8A1 group (ATP8A1, ATP8A2, ATP11A, ATP11C, ATP11B)
* XKR8 group --- BSG
* XKR8 group ... Phosphatidylserine
* Phosphatidylserine --- MFGE8; GAS6; PROS1; ADGRB1; TIMD4 group (TIMD4, HAVCR2, 109371509 [HAVCR1], 109388893 [HAVCR1]); AGER; STAB1/STAB2
* MFGE8 --- ITGAV
* ITGAV --- ITGB3/ITGB5
* ITGB3/ITGB5 --- PTK2
* PTK2 phosphorylates BCAR1
* BCAR1 --- CRK/CRKL
* CRK/CRKL -> DOCK1 (binding/association)
* DOCK1 -> RAC1
* RAC1 -> ABCA1
* GAS6 --- MERTK; AXL; TYRO3
* MERTK -> MAPK3/MAPK1 (indirect effect)
* MAPK3/MAPK1 => PTGS2; ATP2A1/ATP2A3/ATP2A2 (indirect effect)
* PTGS2 -> Prostaglandin E2 (indirect effect)
* Prostaglandin E2 -> PTGER2/PTGER4
* PTGER2/PTGER4 -> CREB1 (indirect effect)
* CREB1 => TGFB1
* ATP2A1/ATP2A3/ATP2A2 -| CAMK2G group (CAMK2G, CAMK2B, CAMK2A, CAMK2D) (indirect effect)
* CAMK2G group phosphorylates MAPK14 group (MAPK14, MAPK13, MAPK12, MAPK11)
* MAPK14 group phosphorylates MAPKAPK2
* MAPKAPK2 ... ALOX5 (phosphorylation)
* AXL --- ELMO1
* ELMO1 --- DOCK1
* TYRO3 --- ELMO1
* PROS1 --- MERTK; TYRO3
* ADGRB1 --- ELMO1
* TIMD4 group -> RAC1
* AGER --- RAC1
* STAB1/STAB2 --- GULP1
* GULP1 -> RAC1
* ATP8A1 group --- CDC50A
* ATP8A1 group ... Phosphatidylserine
* ATP --- P2RY2 group (P2RY2, P2RY6, P2RY12, 109373049 [P2RY6])
* UTP --- P2RY2 group
* Sphingosine 1-phosphate --- S1PR1
* S1PR1 -> NFATC2 group (NFATC2, NFATC1, NFATC3, NFATC4)
* NFATC2 group => HIF1A/ARNT
* HIF1A/ARNT => EPO
* EPO --- EPOR
* EPOR -> JAK2
* JAK2 phosphorylates MAPK3/MAPK1
* MAPK3/MAPK1 -> CEBPB
* CEBPB => PPARG
* PPARG --- RXRA
* PPARG => MERTK; GAS6; MFGE8; CD36
* CX3CL1 --- CX3CR1
* CX3CR1 => MERTK (indirect effect)
* THBS1 --- CD36
* CD36 -> MAP2K1/MAP2K2 (indirect effect)
* MAP2K1/MAP2K2 phosphorylates MAPK3/MAPK1
* ANO6 group (ANO6, ANO3, ANO5, ANO7, ANO9, 109377598 [ANO4]) ... Phosphatidylserine
* CALR/109376402 [CALR] --- LRP1; C1QA/C1QB/C1QC
* C1QA/C1QB/C1QC --- LRP1; SCARF1
* LRP1 --- GULP1
* SCARF1 --- GULP1
* CD47 --- SIRPA group (SIRPA, 109384353 [SIRPA_B1_G], 109384370 [SIRPA_B1_G], 109384417 [SIRPA_B1_G], 109384418 [SIRPA_B1_G], 109384419 [SIRPA_B1_G], 109384421 [SIRPA_B1_G])
* SIRPA group -> PTPN6; PTPN11/109391216 [PTPN11]; SIGLEC10; PECAM1
* SIGLEC10 -> PTPN6; PTPN11/109391216 [PTPN11]
* PECAM1 -> PTPN6
* PECAM1 --- PECAM1
* ADAM17/ADAM10/ADAM9 -| MERTK
* MEGF10/MEGF11 --- C1QA/C1QB/C1QC; GULP1
* RAB5A/RAB5B/RAB5C --- TGFBRAP1 group (TGFBRAP1, VPS8, VPS11, VPS16, VPS18, VPS33A)
* S-Adenosyl-L-methionine -> DNMT3A
* DNMT3A -| DUSP4 group (DUSP4, DUSP5, DUSP16, DUSP8, DUSP7, DUSP2) (indirect effect)
* DUSP4 group -| MAPK3/MAPK1
* NAD+ -> SIRT1
* SIRT1 -> PBX1
* PBX1 => IL10
* SLC66A1 ... L-Arginine
* VPS11 group (VPS11, VPS16, VPS18, VPS33A, VPS39, 109375590 [VPS41]) --- RAB7A/RAB7B
* 109377125 [LIPA] -> NR1H2/109390175 [NR1H3]; PPARD/PPARG
* NR1H2/109390175 [NR1H3] => ALOX15; ABCA1; TGFB1
* PLA2G15 -> PPARD/PPARG

## Genes
* CASP3 (109395706): caspase-3 isoform X1 [K02187; EC 3.4.22.56]
* CASP7 (109384919): caspase-7 [K04397; EC 3.4.22.60]
* CASP1 (109377701): caspase-1 [K01370; EC 3.4.22.36]
* PANX1 (109390556): pannexin-1 [K03443]
* P2RY2 (109386367): P2Y purinoceptor 2 [K04269]
* P2RY6 (109386374): P2Y purinoceptor 6 [K04272]
* 109373049: LOW QUALITY PROTEIN: P2Y purinoceptor 3-like [K04272]
* P2RY12 (109392700): P2Y purinoceptor 12 [K04298]
* SPHK2 (109391059): sphingosine kinase 2 isoform X1 [K04718; EC 2.7.1.91]
* SPHK1 (109383749): sphingosine kinase 1 isoform X1 [K04718; EC 2.7.1.91]
* S1PR1 (109371358): sphingosine 1-phosphate receptor 1 [K04288]
* ABCA1 (109371278): ATP-binding cassette sub-family A member 1 isoform X1 [K05641]
* GPR132 (109381007): probable G-protein coupled receptor 132 [K08426]
* ADAM17 (109386655): disintegrin and metalloproteinase domain-containing protein 17 [K06059; EC 3.4.24.86]
* ADAM10 (109390694): disintegrin and metalloproteinase domain-containing protein 10 isoform X1 [K06704; EC 3.4.24.81]
* CX3CL1 (109395633): fractalkine [K05508]
* CX3CR1 (109393464): CX3C chemokine receptor 1 [K04192]
* NFATC2 (109381836): nuclear factor of activated T-cells, cytoplasmic 2 [K17332]
* NFATC1 (109383198): nuclear factor of activated T-cells, cytoplasmic 1 isoform X1 [K04446]
* NFATC3 (109389408): nuclear factor of activated T-cells, cytoplasmic 3 isoform X1 [K17333]
* NFATC4 (109393596): nuclear factor of activated T-cells, cytoplasmic 4 isoform X1 [K17334]
* HIF1A (109383747): hypoxia-inducible factor 1-alpha [K08268]
* ARNT (109372278): aryl hydrocarbon receptor nuclear translocator isoform X1 [K09097]
* EPO (109374918): erythropoietin [K05437]
* EPOR (109391584): erythropoietin receptor isoform X1 [K05079]
* JAK2 (109384506): tyrosine-protein kinase JAK2 isoform X1 [K04447; EC 2.7.10.2]
* MAPK3 (109385803): mitogen-activated protein kinase 3 isoform X1 [K04371; EC 2.7.11.24]
* MAPK1 (109394900): mitogen-activated protein kinase 1 [K04371; EC 2.7.11.24]
* CEBPB (109381855): CCAAT/enhancer-binding protein beta [K10048]
* PPARG (109384577): peroxisome proliferator-activated receptor gamma isoform X1 [K08530]
* RXRA (109381229): retinoic acid receptor RXR-alpha isoform X1 [K08524]
* MFGE8 (109377712): lactadherin isoform X1 [K17253]
* GAS6 (109383952): growth arrest-specific protein 6 [K05464]
* MERTK (109393537): tyrosine-protein kinase Mer isoform X1 [K05117; EC 2.7.10.1]
* CD36 (109392891): platelet glycoprotein 4 [K06259]
* THBS1 (109384080): thrombospondin-1 [K16857]
* MAP2K1 (109385252): dual specificity mitogen-activated protein kinase kinase 1 isoform X1 [K04368; EC 2.7.12.2]
* MAP2K2 (109388626): dual specificity mitogen-activated protein kinase kinase 2 [K04369; EC 2.7.12.2]
* PTGS2 (109379092): prostaglandin G/H synthase 2 [K11987; EC 1.14.99.1]
* PTGER2 (109384486): prostaglandin E2 receptor EP2 subtype [K04259]
* PTGER4 (109376163): prostaglandin E2 receptor EP4 subtype [K04261]
* DNMT3A (109384340): DNA (cytosine-5)-methyltransferase 3A isoform X1 [K17398; EC 2.1.1.37]
* CREB1 (109388316): cyclic AMP-responsive element-binding protein 1 isoform X1 [K05870]
* TGFB1 (109376590): transforming growth factor beta-1 [K13375]
* ATP2A1 (109385859): sarcoplasmic/endoplasmic reticulum calcium ATPase 1 isoform X1 [K05853; EC 7.2.2.10]
* ATP2A3 (109391912): sarcoplasmic/endoplasmic reticulum calcium ATPase 3 isoform X1 [K05853; EC 7.2.2.10]
* ATP2A2 (109386055): sarcoplasmic/endoplasmic reticulum calcium ATPase 2 [K05853; EC 7.2.2.10]
* CAMK2G (109372542): calcium/calmodulin-dependent protein kinase type II subunit gamma isoform X1 [K04515; EC 2.7.11.17]
* CAMK2B (109373019): calcium/calmodulin-dependent protein kinase type II subunit beta isoform X1 [K04515; EC 2.7.11.17]
* CAMK2A (109375001): calcium/calmodulin-dependent protein kinase type II subunit alpha isoform X1 [K04515; EC 2.7.11.17]
* CAMK2D (109390284): calcium/calmodulin-dependent protein kinase type II subunit delta isoform X1 [K04515; EC 2.7.11.17]
* MAPK14 (109395979): mitogen-activated protein kinase 14 isoform X1 [K04441; EC 2.7.11.24]
* MAPK13 (109395980): mitogen-activated protein kinase 13 isoform X1 [K04441; EC 2.7.11.24]
* MAPK12 (109396629): mitogen-activated protein kinase 12 isoform X1 [K04441; EC 2.7.11.24]
* MAPK11 (109396630): mitogen-activated protein kinase 11 isoform X1 [K04441; EC 2.7.11.24]
* MAPKAPK2 (109374513): MAP kinase-activated protein kinase 2 isoform X1 [K04443; EC 2.7.11.1]
* ALOX5 (109389501): arachidonate 5-lipoxygenase isoform X1 [K00461; EC 1.13.11.34]
* ALOX15 (109394595): arachidonate 15-lipoxygenase [K00460; EC 1.13.11.33]
* DUSP4 (109387249): dual specificity protein phosphatase 4 [K04459; EC 3.1.3.16, 3.1.3.48]
* DUSP5 (109384920): dual specificity protein phosphatase 5 [K04459; EC 3.1.3.16, 3.1.3.48]
* DUSP16 (109383157): dual specificity protein phosphatase 16 [K04459; EC 3.1.3.16, 3.1.3.48]
* DUSP8 (109395932): dual specificity protein phosphatase 8 [K04459; EC 3.1.3.16, 3.1.3.48]
* DUSP7 (109375840): dual specificity protein phosphatase 7 [K04459; EC 3.1.3.16, 3.1.3.48]
* DUSP2 (109392025): dual specificity protein phosphatase 2 [K04459; EC 3.1.3.16, 3.1.3.48]
* ANO6 (109388391): anoctamin-6 [K19500]
* ANO3 (109373322): anoctamin-3 isoform X1 [K19498]
* 109377598: anoctamin-4-like [K19499]
* ANO5 (109387453): anoctamin-5 [K19480]
* ANO7 (109374781): anoctamin-7 [K19501]
* ANO9 (109375625): anoctamin-9 [K19503]
* BSG (109390655): basigin isoform X1 [K06535]
* XKR8 (109386685): XK-related protein 8 [K26813]
* XKR9 (109372622): XK-related protein 9 [K26814]
* XKR7 (109384410): XK-related protein 7 [K26811]
* XKR6 (109379510): XK-related protein 6 [K26811]
* XKR4 (109394457): XK-related protein 4 [K26811]
* ATP8A1 (109374158): phospholipid-transporting ATPase IA [K14802; EC 7.6.2.1]
* ATP8A2 (109387513): phospholipid-transporting ATPase IB isoform X1 [K14802; EC 7.6.2.1]
* ATP11A (109383943): probable phospholipid-transporting ATPase IH isoform X1 [K26934; EC 7.6.2.1]
* ATP11C (109388679): phospholipid-transporting ATPase IG isoform X1 [K26934; EC 7.6.2.1]
* ATP11B (109396385): probable phospholipid-transporting ATPase IF isoform X1 [K26934; EC 7.6.2.1]
* CDC50A (109387560): cell cycle control protein 50A [K26935]
* PROS1 (109375938): vitamin K-dependent protein S [K03908]
* ITGAV (109372713): integrin alpha-V isoform X1 [K06487]
* ITGB3 (109380323): integrin beta-3 [K06493]
* ITGB5 (109387967): integrin beta-5 isoform X1 [K06588]
* AXL (109376603): tyrosine-protein kinase receptor UFO isoform X1 [K05115; EC 2.7.10.1]
* TYRO3 (109384085): tyrosine-protein kinase receptor TYRO3 [K05116; EC 2.7.10.1]
* ADGRB1 (109390823): brain-specific angiogenesis inhibitor 1 [K04596]
* TIMD4 (109388895): T-cell immunoglobulin and mucin domain-containing protein 4 isoform X1 [K26936]
* 109371509: LOW QUALITY PROTEIN: hepatitis A virus cellular receptor 1 homolog [K20413]
* 109388893: hepatitis A virus cellular receptor 1 homolog [K20413]
* HAVCR2 (109388907): hepatitis A virus cellular receptor 2 isoform X1 [K20414]
* AGER (109373121): advanced glycosylation end product-specific receptor isoform X1 [K19722]
* STAB1 (109373881): stabilin-1 [K19020]
* STAB2 (109387774): stabilin-2 [K19013]
* PTK2 (109390857): focal adhesion kinase 1 isoform X1 [K05725; EC 2.7.10.2]
* BCAR1 (109384807): breast cancer anti-estrogen resistance protein 1 isoform X1 [K05726]
* CRK (109386906): adapter molecule crk isoform X1 [K04438]
* CRKL (109376239): crk-like protein [K04438]
* ELMO1 (109389817): engulfment and cell motility protein 1 isoform X1 [K12366]
* DOCK1 (109389001): dedicator of cytokinesis protein 1 [K13708]
* RAC1 (109380150): ras-related C3 botulinum toxin substrate 1 [K04392]
* ADAM9 (109373152): disintegrin and metalloproteinase domain-containing protein 9 isoform X1 [K06834; EC 3.4.24.-]
* CALR (109394224): calreticulin [K08057]
* 109376402: LOW QUALITY PROTEIN: calreticulin-like [K08057]
* C1QA (109396736): complement C1q subcomponent subunit A isoform X1 [K03986]
* C1QB (109396733): complement C1q subcomponent subunit B [K03987]
* C1QC (109396734): complement C1q subcomponent subunit C [K03988]
* LRP1 (109390725): prolow-density lipoprotein receptor-related protein 1 isoform X1 [K04550]
* MEGF10 (109379031): multiple epidermal growth factor-like domains protein 10 [K24068]
* MEGF11 (109385257): multiple epidermal growth factor-like domains protein 11 isoform X1 [K24068]
* SCARF1 (109386893): scavenger receptor class F member 1 isoform X1 [K24318]
* GULP1 (109372697): PTB domain-containing engulfment adapter protein 1 isoform X1 [K23285]
* RAB17 (109373845): ras-related protein Rab-17 [K07909]
* RAB5A (109393991): ras-related protein Rab-5A [K07887]
* RAB5B (109396876): ras-related protein Rab-5B isoform X1 [K07888]
* RAB5C (109395780): ras-related protein Rab-5C [K07889]
* TGFBRAP1 (109373394): transforming growth factor-beta receptor-associated protein 1 [K20177]
* VPS8 (109396809): vacuolar protein sorting-associated protein 8 homolog isoform X1 [K20178]
* VPS11 (109393906): vacuolar protein sorting-associated protein 11 homolog isoform X1 [K20179]
* VPS16 (109384407): vacuolar protein sorting-associated protein 16 homolog isoform X1 [K20180]
* VPS18 (109384086): vacuolar protein sorting-associated protein 18 homolog [K20181]
* VPS33A (109386071): vacuolar protein sorting-associated protein 33A [K20182]
* RAB14 (109385729): ras-related protein Rab-14 [K07881]
* VPS39 (109384079): vam6/Vps39-like protein [K20183]
* 109375590: vacuolar protein sorting-associated protein 41 homolog [K20184]
* RAB7A (109377415): ras-related protein Rab-7a [K07897; EC 3.6.5.2]
* RAB7B (109386465): ras-related protein Rab-7b [K07898]
* SLC66A1 (109395583): lysosomal amino acid transporter 1 homolog isoform X1 [K23678]
* ARG2 (109382070): arginase-2, mitochondrial isoform X1 [K01476; EC 3.5.3.1]
* ARG1 (109393845): arginase-1 [K01476; EC 3.5.3.1]
* 109390755: ornithine decarboxylase-like [K01581; EC 4.1.1.17]
* ODC1 (109386673): ornithine decarboxylase [K01581; EC 4.1.1.17]
* CH25H (109377127): cholesterol 25-hydroxylase [K10223; EC 1.14.99.38]
* 109390175: oxysterols receptor LXR-alpha [K08536]
* NR1H2 (109391085): oxysterols receptor LXR-beta [K08535]
* CPT1A (109389301): carnitine O-palmitoyltransferase 1, liver isoform [K08765; EC 2.3.1.21]
* CPT1B (109396636): carnitine O-palmitoyltransferase 1, muscle isoform [K19523; EC 2.3.1.21]
* CPT1C (109391119): carnitine O-palmitoyltransferase 1, brain isoform [K19524; EC 2.3.1.21]
* UQCRFS1 (109383030): cytochrome b-c1 complex subunit Rieske, mitochondrial [K00411; EC 7.1.1.8]
* SIRT1 (109371987): NAD-dependent protein deacetylase sirtuin-1 [K11411; EC 2.3.1.286]
* PBX1 (109392313): pre-B-cell leukemia transcription factor 1 isoform X1 [K09355]
* IL10 (109374504): interleukin-10 [K05443]
* 109377125: lysosomal acid lipase/cholesteryl ester hydrolase-like [K01052; EC 3.1.1.13]
* PLA2G15 (109389511): group XV phospholipase A2 isoform X1 [K06129; EC 3.1.1.5]
* PPARD (109392458): peroxisome proliferator-activated receptor delta [K04504]
* SLC2A1 (109383412): solute carrier family 2, facilitated glucose transporter member 1 [K07299]
* SLC16A1 (109391550): monocarboxylate transporter 1 [K08179]
* SGK1 (109371924): serine/threonine-protein kinase Sgk1 isoform X1 [K13302; EC 2.7.11.1]
* CD47 (109387352): leukocyte surface antigen CD47 isoform X1 [K06266]
* PECAM1 (109380317): platelet endothelial cell adhesion molecule isoform X1 [K06471]
* SIGLEC10 (109377736): sialic acid-binding Ig-like lectin 10 isoform X1 [K06749]
* 109384353: signal-regulatory protein beta-1-like [K06551]
* 109384370: signal-regulatory protein beta-1-like [K06551]
* 109384417: signal-regulatory protein beta-1-like isoform X1 [K06551]
* 109384418: signal-regulatory protein beta-1-like isoform X1 [K06551]
* 109384419: signal-regulatory protein beta-1-like isoform X1 [K06551]
* 109384421: signal-regulatory protein beta-1-like isoform X1 [K06551]
* SIRPA (109384431): tyrosine-protein phosphatase non-receptor type substrate 1 isoform X1 [K06551]
* PTPN6 (109373664): tyrosine-protein phosphatase non-receptor type 6 isoform X1 [K05697; EC 3.1.3.48]
* PTPN11 (109382264): LOW QUALITY PROTEIN: tyrosine-protein phosphatase non-receptor type 11 [K07293; EC 3.1.3.48]
* 109391216: tyrosine-protein phosphatase non-receptor type 11-like isoform X1 [K07293; EC 3.1.3.48]

## Compounds on the reference map, across all species
ATP; NAD+; S-Adenosyl-L-methionine; D-Glucose; L-Arginine; L-Methionine; UTP; L-Ornithine; Putrescine; Fatty acid; (S)-Lactate; Cholesterol; Prostaglandin E2; Cholesterol ester; Phosphatidylserine; 1-Acyl-sn-glycero-3-phosphocholine; Sphingosine 1-phosphate; Lipoxin A4; 25-Hydroxycholesterol; Cholest-5-ene-3beta,26-diol; Resolvin D1

## Related pathways
* Glycolysis / Gluconeogenesis; Autophagy - animal; Phagosome
